Pathway: Naphthalene degradation - Virgibacillus pantothenticus
KEGG pathway vpt00626
Organism: Virgibacillus pantothenticus (Prokaryotes > Bacteria > Bacilli > Virgibacillus)
Projected from a reference pathway through KEGG orthologs, so not all of it need apply to this organism.
Class: Metabolism > Xenobiotics biodegradation and metabolism

Reactions:
  1-Hydroxymethylnaphthalene => 1-Naphthaldehyde. 1-Hydroxymethylnaphthalene + NAD+ <=> 1-Naphthaldehyde + NADH + H+ (R06917, EC 1.1.1.1). Catalysed by acetaldehyde dehydrogenase / alcohol dehydrogenase: adhE (KBP50_05845); alcohol dehydrogenase: KBP50_02580.
  (2-Naphthyl)methanol => 2-Naphthaldehyde. (2-Naphthyl)methanol + NAD+ <=> 2-Naphthaldehyde + NADH + H+ (R06927, EC 1.1.1.1). Catalysed by acetaldehyde dehydrogenase / alcohol dehydrogenase: adhE; alcohol dehydrogenase: KBP50_02580.
